phaeogem Undaria pinnatifida: gamma-glutamyl cycle
Organism: Undaria pinnatifida
3 reactions and 11 genes.

- glutathione + a proteinogenic amino acid => an α-(γ-L-glutamyl)-L-amino acid + L-cysteinylglycine in the cytosol. RXN-6601, encoded by UNPIN1009CG0030 and UNPIN1365CG0010 and UNPIN2223CG0020 and UNPIN1009CG0040 and UNPIN2223CG0010.
- an α-(γ-L-glutamyl)-L-amino acid => an L-amino acid + 5-oxo-L-proline in the cytosol. gamma-glutamylcyclotransferase, encoded by UNPIN0177CG0140.
- ATP + 5-oxo-L-proline + 2 H2O => H+ + L-glutamate + phosphate + ADP in the cytosol. 5-Oxoproline amidohydrolase (ATP-hydrolysing), encoded by (UNPIN0059CG0310) or (UNPIN0054CG0290) or (UNPIN0334CG0200) or (UNPIN3300CG0010 and UNPIN1813CG0020) or (UNPIN3300CG0010).

Genes: UNPIN0059CG0310, UNPIN0054CG0290, UNPIN0334CG0200, UNPIN3300CG0010, UNPIN1813CG0020, UNPIN0177CG0140, UNPIN1009CG0030, UNPIN1365CG0010, UNPIN2223CG0020, UNPIN1009CG0040, UNPIN2223CG0010